# RNA biosynthesis > transcriptional regulation > AHL transcription factor superfamily > clade-B transcription factor (AHL)

Organism: Triticum aestivum
Source: MapMan bin assignment (PLAZA 5.0)

Genes assigned to this bin (32):
- LOC123046649 (AT-hook motif nuclear-localized protein 10)
- LOC123049992 (AT-hook motif nuclear-localized protein 10)
- LOC123054514 (AT-hook motif nuclear-localized protein 10)
- LOC123055294 (AT-hook motif nuclear-localized protein 9)
- LOC123104181 (AT-hook motif nuclear-localized protein 10)
- LOC123106822 (AT-hook motif nuclear-localized protein 7)
- LOC123112422 (AT-hook motif nuclear-localized protein 10)
- LOC123115929 (AT-hook motif nuclear-localized protein 7)
- LOC123115933 (AT-hook motif nuclear-localized protein 7)
- LOC123121939 (AT-hook motif nuclear-localized protein 10-like)
- LOC123124564 (AT-hook motif nuclear-localized protein 7)
- LOC123125527 (AT-hook motif nuclear-localized protein 10)
- LOC123129078 (AT-hook motif nuclear-localized protein 9)
- LOC123131969 (AT-hook motif nuclear-localized protein 2)
- LOC123136024 (AT-hook motif nuclear-localized protein 2)
- LOC123139969 (AT-hook motif nuclear-localized protein 9)
- LOC123143489 (AT-hook motif nuclear-localized protein 2)
- LOC123147513 (AT-hook motif nuclear-localized protein 1)
- LOC123149928 (AT-hook motif nuclear-localized protein 9)
- LOC123150914 (AT-hook motif nuclear-localized protein 4-like)
- LOC123151279 (AT-hook motif nuclear-localized protein 10)
- LOC123155590 (AT-hook motif nuclear-localized protein 4-like)
- LOC123160221 (AT-hook motif nuclear-localized protein 1)
- LOC123163681 (AT-hook motif nuclear-localized protein 10)
- LOC123165364 (AT-hook motif nuclear-localized protein 4-like)
- LOC123166215 (AT-hook motif nuclear-localized protein 2)
- LOC123167718 (AT-hook motif nuclear-localized protein 1)
- LOC123181444 (AT-hook motif nuclear-localized protein 10)
- LOC123190369 (AT-hook motif nuclear-localized protein 10)
- LOC123191120 (AT-hook motif nuclear-localized protein 9)
- TraesCS7B03G0095600
- TraesCS7B03G0388200

Identifier: 15.5.8.2
Parent bin: RNA biosynthesis > transcriptional regulation > AHL transcription factor superfamily
